MapMan bin: Amino acid metabolism > degradation > branched-chain amino acid > acyl-CoA dehydrogenase oxidation > ETF electron transfer flavoprotein heterodimer > subunit alpha
Species: Tripterygium wilfordii
Database: MapMan bin assignment (PLAZA 5.0)
Identifier: 4.2.7.8.1.1
Parent bin: Amino acid metabolism > degradation > branched-chain amino acid > acyl-CoA dehydrogenase oxidation > ETF electron transfer flavoprotein heterodimer

Genes assigned to this bin (1):
- TWI38G0825
